Selenocysteinyl-tRNA(Sec) biosynthesis in Vreelandella zhuhanensis

Class: Aminoacyl-tRNA biosynthesis. Proteins placed by automatic annotation (unreviewed entries).

Sub-pathway: L-seryl-tRNA(Sec) from L-serine and tRNA(Sec)
Step 1 of 1: serine--tRNA ligase (EC 6.1.1.11). Genes: serS (GPM19_05930, A0A7X3KQX9)
  tRNA(Sec) + L-serine + ATP = L-seryl-tRNA(Sec) + AMP + diphosphate + H(+) [RHEA:42580]
  tRNA(Ser) + L-serine + ATP = L-seryl-tRNA(Ser) + AMP + diphosphate + H(+) [RHEA:12292]
